Methylamine degradation in Qipengyuania aquimaris

Class: One-carbon metabolism. Proteins placed by automatic annotation (unreviewed entries).

Other members. Genes: GRI34_05075 (A0A6I4TMM5)
